Organism: Ornithorhynchus anatinus. Proteins placed by automatic annotation (unreviewed entries).

Member: Delta(14)-sterol reductase (EC 1.3.1.70). Genes: LBR (A0A6I8P381)
  4,4-dimethyl-5alpha-cholesta-8,24-dien-3beta-ol + NADP(+) = 4,4-dimethyl-5alpha-cholesta-8,14,24-trien-3beta-ol + NADPH + H(+) [RHEA:18561]
  4,4-dimethyl-8,14-cholestadien-3beta-ol + NADPH + H(+) = 4,4-dimethyl-5alpha-cholest-8-en-3beta-ol + NADP(+) [RHEA:46812]
  5alpha-cholest-8,14-dien-3beta-ol + NADPH + H(+) = 5alpha-cholest-8-en-3beta-ol + NADP(+) [RHEA:46456]
Member: diphosphomevalonate decarboxylase (EC 4.1.1.33). Genes: MVD (F6U2Q4)
  (R)-5-diphosphomevalonate + ATP = isopentenyl diphosphate + ADP + CO2 + phosphate [RHEA:23732]
Member: Delta(14)-sterol reductase (EC 1.3.1.70). Genes: LBR (F7BST1), TM7SF2 (A0A6I8P1T3)
  5alpha-cholest-8,14-dien-3beta-ol + NADPH + H(+) = 5alpha-cholest-8-en-3beta-ol + NADP(+) [RHEA:46456]
  4,4-dimethyl-5alpha-cholesta-8,24-dien-3beta-ol + NADP(+) = 4,4-dimethyl-5alpha-cholesta-8,14,24-trien-3beta-ol + NADPH + H(+) [RHEA:18561]
  4,4-dimethyl-8,14-cholestadien-3beta-ol + NADPH + H(+) = 4,4-dimethyl-5alpha-cholest-8-en-3beta-ol + NADP(+) [RHEA:46812]
Other members. Genes: ZDHHC13 (F7DFI7)

Pathway: cholesterol biosynthesis (steroid biosynthesis) in Ornithorhynchus anatinus.
